Protein homeostasis > ubiquitin-proteasome system > ubiquitin-fold protein conjugation > ubiquitin conjugation (ubiquitylation) > ubiquitin-ligase E3 activities > RING-domain E3 ligase activities > RING-H2-class ligase activities > CTL-subclass ligase
Calamus simplicifolius, MapMan bin assignment (PLAZA 5.0)

Identifier: 19.2.2.1.4.3.3.3
Parent bin: Protein homeostasis > ubiquitin-proteasome system > ubiquitin-fold protein conjugation > ubiquitin conjugation (ubiquitylation) > ubiquitin-ligase E3 activities > RING-domain E3 ligase activities > RING-H2-class ligase activities

Genes assigned to this bin (12):
CALSI_Maker00009093 CALSI_Maker00013445 CALSI_Maker00014971 CALSI_Maker00017282 CALSI_Maker00019799 CALSI_Maker00021023 CALSI_Maker00027180 CALSI_Maker00039631 CALSI_Maker00040942 CALSI_Maker00042105 CALSI_Maker00042794 CALSI_Maker00048516
